EMBL GEMs cyanobacterium endosymbiont of Epithemia turgida isolate EtSB Lake Yunoko: Murein Recycling
Organism: cyanobacterium endosymbiont of Epithemia turgida isolate EtSB Lake Yunoko
23 reactions and 10 genes.
The model file names no subsystems; reactions are grouped by the subsystem or pathway that their identifiers have in BiGG, VMH, KEGG or MetaCyc, so a group may be only a fragment of its pathway.

1. D-alanine-D-alanine dipeptidase, EC 3.4.13.22
   D-Alanyl-D-alanine + H2O -> 2 D-Alanine  (cytosol)
   Genes: WP_084220198.1

2. Murein D,D-endopeptidase (murein5px4p) (periplasm)
   H2O + Two disacharide linked murein units, pentapeptide crosslinked tetrapeptide (A2pm->D-ala) (middle of chain) -> Two linked disacharide pentapeptide and tetrapeptide murein units (uncrosslinked, middle of chain)  (periplasm)
   Genes: WP_044105735.1

3. Murein D,D-endopeptidase (murein4px4px4p) (periplasm)
   H2O + Three disacharide linked murein units (tetrapeptide crosslinked tetrapeptide (A2pm->D-ala) & tetrapeptide corsslinked tetrapeptide (A2pm->D-ala)) (middle of chain) -> Three disacharide linked murein units (tetrapeptide crosslinked tetrapeptide (A2pm->D-ala), one uncrosslinked tetrapaptide) (middle of chain)  (periplasm)
   Genes: WP_044105735.1

4. Murein lytic transglycosylase (murein4px4p4p) (periplasm)
   Three disacharide linked murein units (tetrapeptide crosslinked tetrapeptide (A2pm->D-ala), one uncrosslinked tetrapaptide) (middle of chain) -> N-Acetyl-D-glucosamine(anhydrous)N-Acetylmuramyl-tetrapeptide + Two disacharide linked murein units, tetrapeptide corsslinked tetrapeptide (A2pm->D-ala) (middle of chain)  (periplasm)
   Genes: WP_044106907.1

5. N-Acetyl-D-glucosamine(anhydrous)N-Acetylmuramyl-tetrapeptide L,D-carboxypeptidase (periplasmic)
   N-Acetyl-D-glucosamine(anhydrous)N-Acetylmuramyl-tetrapeptide + H2O -> D-Alanine + N-Acetyl-D-glucosamine(anhydrous)N-Acetylmuramyl-tripeptide  (periplasm)

6. N-Acetyl-D-glucosamine(anhydrous)N-Acetylmuramyl-tripeptide amidase (periplasm)
   N-Acetyl-D-glucosamine(anhydrous)N-Acetylmuramyl-tripeptide + H2O -> L-alanine-D-glutamate-meso-2,6-diaminoheptanedioate + N-Acetyl-D-glucosamine(anhydrous)N-Acetylmuramic acid  (periplasm)

7. GlcNAc-anhMurNAc tripeptide transport in via proton symport (periplasm)
   N-Acetyl-D-glucosamine(anhydrous)N-Acetylmuramyl-tripeptide [periplasm] + H+ [periplasm] -> N-Acetyl-D-glucosamine(anhydrous)N-Acetylmuramyl-tripeptide [cytosol] + H+ [cytosol]

8. N-Acetyl-D-glucosamine(anhydrous)N-Acetylmuramyl-tripeptide amidase
   N-Acetyl-D-glucosamine(anhydrous)N-Acetylmuramyl-tripeptide + H2O -> L-alanine-D-glutamate-meso-2,6-diaminoheptanedioate + N-Acetyl-D-glucosamine(anhydrous)N-Acetylmuramic acid  (cytosol)

9. UDP-N-acetylmuramate:L-alanyl-gamma-D-glutamyl-meso-diaminopimelate ligase
   L-alanine-D-glutamate-meso-2,6-diaminoheptanedioate + ATP + UDP-N-acetylmuramate -> ADP + H+ + Phosphate + UDP-N-acetylmuramoyl-L-alanyl-D-gamma-glutamyl-meso-2,6-diaminopimelate  (cytosol)

10. N-Acetyl-D-glucosamine(anhydrous)N-Acetylmuramyl beta -1,4-N-acetylglucosaminidase
   N-Acetyl-D-glucosamine(anhydrous)N-Acetylmuramic acid + H2O -> N-Acetyl-D-glucosamine + 1,6-anhydrous-N-Acetylmuramate  (cytosol)

11. N-acetylglucosamine kinase, EC 2.7.1.59
   N-Acetyl-D-glucosamine + ATP -> N-Acetyl-D-glucosamine 6-phosphate + ADP + H+  (cytosol)

12. 1,6-anhydrous-N-Acetylmuramate kinase
   1,6-anhydrous-N-Acetylmuramate + ATP + H2O -> N-acetylmuramate 6-phosphate + ADP + H+  (cytosol)
   Genes: WP_044106145.1

13. GlcNAc-anhMurNAc tetrapeptide transport in via proton symport (periplasm)
   N-Acetyl-D-glucosamine(anhydrous)N-Acetylmuramyl-tetrapeptide [periplasm] + H+ [periplasm] -> N-Acetyl-D-glucosamine(anhydrous)N-Acetylmuramyl-tetrapeptide [cytosol] + H+ [cytosol]

14. N-Acetyl-D-glucosamine(anhydrous)N-Acetylmuramyl-tetrapeptide amidase
   N-Acetyl-D-glucosamine(anhydrous)N-Acetylmuramyl-tetrapeptide + H2O -> L-alanine-D-glutamate-meso-2,6-diaminoheptanedioate-D-alanine + N-Acetyl-D-glucosamine(anhydrous)N-Acetylmuramic acid  (cytosol)

15. UDP-N-acetylmuramate:L-alanyl-gamma-D-glutamyl-meso-diaminopimelate-D-alanine ligase
   L-alanine-D-glutamate-meso-2,6-diaminoheptanedioate-D-alanine + ATP + UDP-N-acetylmuramate -> ADP + H+ + Phosphate + UDP-N-acetylmuramoyl-L-alanyl-D-gamma-glutamyl-meso-2,6-diaminopimelate-D-alanine  (cytosol)

16. UDP-N-acetylmuramoyl-L-alanyl-D-gamma-glutamyl-meso-2,6-diaminopimelate-D-alanine L,D-carboxypeptidase
   H2O + UDP-N-acetylmuramoyl-L-alanyl-D-gamma-glutamyl-meso-2,6-diaminopimelate-D-alanine -> D-Alanine + UDP-N-acetylmuramoyl-L-alanyl-D-gamma-glutamyl-meso-2,6-diaminopimelate  (cytosol)
   Genes: WP_044106374.1

17. N-Acetyl-D-glucosamine(anhydrous)N-Acetylmuramyl-tetrapeptide L,D-carboxypeptidase
   N-Acetyl-D-glucosamine(anhydrous)N-Acetylmuramyl-tetrapeptide + H2O -> D-Alanine + N-Acetyl-D-glucosamine(anhydrous)N-Acetylmuramyl-tripeptide  (cytosol)
   Genes: WP_044106374.1

18. Murein D,D-endopeptidase (murein4px4p) (periplasm)
   H2O + Two disacharide linked murein units, tetrapeptide corsslinked tetrapeptide (A2pm->D-ala) (middle of chain) -> Two linked disacharide tetrapeptide murein units (uncrosslinked, middle of chain)  (periplasm)
   Genes: WP_044105735.1

19. Murein lytic transglycosylase (murein4p4p) (periplasm)
   Two linked disacharide tetrapeptide murein units (uncrosslinked, middle of chain) -> 2 N-Acetyl-D-glucosamine(anhydrous)N-Acetylmuramyl-tetrapeptide  (periplasm)
   Genes: WP_044106907.1

20. Murein L,D-endopeptidase (murein3px3p) (periplasm)
   H2O + Two disacharide linked murein units, tripeptide crosslinked tripeptide (A2pm->A2pm) (middle of chain) -> Two linked disacharide tripeptide murein units (uncrosslinked, middle of chain)  (periplasm)
   Genes: WP_044105814.1 or WP_044106802.1 or WP_044107057.1 or WP_044107264.1 or WP_044107627.1

21. Murein lytic transglycosylase (murein3p3p) (periplasm)
   Two linked disacharide tripeptide murein units (uncrosslinked, middle of chain) -> 2 N-Acetyl-D-glucosamine(anhydrous)N-Acetylmuramyl-tripeptide  (periplasm)
   Genes: WP_044106907.1

22. Murein L,D-endopeptidase (murein5px3p) (periplasm)
   H2O + Two disacharide linked murein units, pentapeptide corsslinked tripeptide (A2pm->A2pm) (middle of chain) -> Two linked disacharide pentapeptide and tripeptide murein units (uncrosslinked, middle of chain)  (periplasm)
   Genes: WP_044105814.1 or WP_044106802.1 or WP_044107057.1 or WP_044107264.1 or WP_044107627.1

23. Murein lytic transglycosylase (murein4p3p) (periplasm)
   Two linked disacharide tetrapeptide and tripeptide murein units (uncrosslinked, middle of chain) -> N-Acetyl-D-glucosamine(anhydrous)N-Acetylmuramyl-tripeptide + N-Acetyl-D-glucosamine(anhydrous)N-Acetylmuramyl-tetrapeptide  (periplasm)
   Genes: WP_044106907.1

Genes: WP_044106374.1, WP_084220198.1, WP_044106145.1, WP_044105735.1, WP_044105814.1, WP_044106802.1, WP_044107057.1, WP_044107264.1, WP_044107627.1, WP_044106907.1